Heme A biosynthesis in Phyllobacterium trifolii

Class: Porphyrin-containing compound metabolism. Proteins placed by automatic annotation (unreviewed entries).

Sub-pathway: heme A from heme O
Step 1 of 1: heme a synthase (EC 1.17.99.9). Genes: ctaA (FHS21_000296, A0A839U1R4)
  Fe(II)-heme o + 2 A + H2O = Fe(II)-heme a + 2 AH2 [RHEA:63388]
